Organism: Davidia involucrata
Source: MapMan bin assignment (PLAZA 5.0)

CCB maturation system (5):
Dinv17599, Dinv28477, Dinv31139, Dinv33276, Dinv35179

CCS maturation system (2):
Dinv23558, Dinv22366

Factor (3):
Dinv03572, Dinv05039, Dinv32059

Factor (1):
Dinv33859

Factor (1):
Dinv18013

MapMan bin: Photosynthesis > photophosphorylation > cytochrome b6/f complex > assembly
Identifier: 1.1.2.9
Parent bin: Photosynthesis > photophosphorylation > cytochrome b6/f complex
Child terms with annotated genes: Photosynthesis > photophosphorylation > cytochrome b6/f complex > assembly > CCB cytochrome b6 maturation system (system IV) (5); Photosynthesis > photophosphorylation > cytochrome b6/f complex > assembly > CCS cytochrome f/c6 maturation system (system II) (2); Photosynthesis > photophosphorylation > cytochrome b6/f complex > assembly > assembly factor (HCF153) (3); Photosynthesis > photophosphorylation > cytochrome b6/f complex > assembly > assembly factor (HCF222) (1); Photosynthesis > photophosphorylation > cytochrome b6/f complex > assembly > assembly factor (DAC) (1)
